Vancomycin resistance - Bartonella taylorii
KEGG pathway btay01502
Organism: Bartonella taylorii (Prokaryotes > Bacteria > Alphaproteobacteria > Bartonella)
Projected from a reference pathway through KEGG orthologs, so not all of it need apply to this organism.
Class: Human Diseases > Drug resistance: antimicrobial

Vancomycin (VCM) is a glycopeptide antibiotic agent that inhibits the synthesis of peptidolgycan in the production of bacterial cell walls. It is active in most Gram-positive bacteria and acts by binding to the D-Ala-D-Ala C-terminus of pentapeptide, thus blocking the addition of subunits to the peptidoglycan backbone. The resistance to VCM was first described among enterococci in the late 1980s in Europe. Subsequently, vancomycin-resistant enteococci (VRE) have been observed in many countries. The genes encoding resistance are carried on plasmids that can tranfer themselves from cell to cell and on tranponsons that can jump from plamids to the chromosome. Up to now, at least six resistance operon types are characterized, namely VanA, VanB, VanC, VanD, VanE and VanG. The VanA and VanB operons are detected on plasmids or in the chromosome, whereas the rest are found in the chromosome. In addition, Streptomyces, which is non-pathogenic, non-glycopeptide-producing actinomycete, also shows high-level resistance to VCM. In Streptomyces, novel genes (vanK and vanJ) are characterized with no counterparts found in the resistance clusters of pathogenic bacteria. The expression of vancomycin resistance pathway is induced by the VanS-VanR two component system, and D-Ala-D-Lac or D-Ala-D-Ser dipsipeptides are formed in place of D-Ala-D-Ala dipeptide. Thus, VCM cannot bind to pentadepsipeptide[D-Lac] or pentadepsipeptide[D-Ser]. The D-Ala-D-Lac variation shows high levels of resistance to VCM, especially in VanA type, wheras the D-Ala-D-Ser variation shows low levels of resistance. The modified pepidoglycan can interact with cross-linking enzymes (PBPs), thus cell wall is successfully formed.

Genes:
- LAJ60_02985: D-alanine--D-alanine ligase [K01921; EC 6.3.2.4]
- alr (LAJ60_03540): alanine racemase [K01775; EC 5.1.1.1]
- LAJ60_03020: UDP-N-acetylmuramoylalanyl-D-glutamyl-2,6-diaminopimelate--D-alanyl-D-alanine ligase [K01929; EC 6.3.2.10]
- mraY (LAJ60_03015): phospho-N-acetylmuramoyl-pentapeptide-transferase [K01000; EC 2.7.8.13]
- LAJ60_03000: UDP-N-acetylglucosamine--N-acetylmuramyl-(pentapeptide) pyrophosphoryl-undecaprenol N-acetylglucosamine transferase [K02563; EC 2.4.1.227]
